Pathway: GABAergic synapse - Ailuropoda melanoleuca (giant panda)
KEGG pathway aml04727
Organism: Ailuropoda melanoleuca (giant panda) (Eukaryotes > Animals > Mammals > Carnivora)
Projected from a reference pathway through KEGG orthologs, so not all of it need apply to this organism.
Class: Organismal Systems > Nervous system

## Interactions and regulation (reference wiring, genes placed by orthology)
  Key: -> activation, -| inhibition, => induced expression, =| repressed expression, --- binding, -+- dissociation, ..> indirect effect, -/- lost interaction, ... state change.
  TRAK2 --- GABRA4 group (GABRA4, GABRA2, GABRA3, GABRA5, GABRA6, GABRA1, GABRB1, GABRB3, GABRB2, GABRD, GABRE, GABRG1, GABRG2, GABRG3, GABRP, GABRQ)
  GABRA4 group --- PLCL1
  GABRA4 group --- HAP1
  GABARAPL1/GABARAPL2/GABARAP --- GABRA4 group
  GABRA4 group --- NSF
  4-Aminobutanoate -> GABBR2/GABBR1; GABRA4 group; GABRR1/GABRR2/GABRR3
  GABBR2/GABBR1 -> GNAI3 group (GNAI3, GNAI2, GNAI1, GNAO1, GNB1, GNB2, GNB3, GNB4, GNB5, GNG2, GNG3, GNG4, GNG5, GNG7, GNG8, GNG10, GNG11, GNG14, GNG12, GNG13, GNGT1, GNGT2, 100467278 [GNG5], 105236905 [GNG10])
  GNAI3 group -| ADCY1 group (ADCY1, ADCY2, ADCY3, ADCY4, ADCY5, ADCY6, ADCY7, ADCY8, ADCY9); CACNA1A/CACNA1B
  ADCY1 group -> 3',5'-Cyclic AMP
  3',5'-Cyclic AMP -> PRKX/PRKACA/PRKACB
  GABRA4 group --- GPHN
  GNAI3 group -> KCNJ6
  GNAI3 group -| CACNA1A group (CACNA1A, CACNA1B, CACNA1C, CACNA1D, CACNA1F, CACNA1S)

## Genes
  GLS2 (100473169): glutaminase 2 (liver, mitochondrial) [K01425; EC 3.5.1.2]
  GLS (100473777): glutaminase [K01425; EC 3.5.1.2]
  GAD1 (100463588): glutamate decarboxylase 1-like [K01580; EC 4.1.1.15]
  GAD2 (100467369): glutamate decarboxylase 2-like [K01580; EC 4.1.1.15]
  100484402: LOW QUALITY PROTEIN: glutamate decarboxylase 1-like [K01580; EC 4.1.1.15]
  GLUL (100466733): glutamine synthetase-like [K01915; EC 6.3.1.2]
  PRKCA (100477326): protein kinase C alpha type-like [K02677; EC 2.7.11.13]
  PRKCB (100478007): protein kinase C beta type-like [K02677, K19662; EC 2.7.11.13, 2.7.11.13]
  PRKCG (100484719): protein kinase C gamma type-like [K02677, K19663; EC 2.7.11.13, 2.7.11.13]
  CACNA1A (100473951): voltage-dependent P/Q-type calcium channel subunit alpha-1A-like [K04344]
  PRKX (100467490): serine/threonine-protein kinase PRKX-like [K04345; EC 2.7.11.11]
  PRKACA (100468252): cAMP-dependent protein kinase catalytic subunit alpha-like [K04345; EC 2.7.11.11]
  PRKACB (100469628): cAMP-dependent protein kinase catalytic subunit beta-like [K04345; EC 2.7.11.11]
  GNG14 (100477221): guanine nucleotide-binding protein G(I)/G(S)/G(O) subunit gamma-12-like [K04347]
  GNG12 (100477225): guanine nucleotide-binding protein G(I)/G(S)/G(O) subunit gamma-12 isoform X1 [K04347]
  GNAO1 (100466130): guanine nucleotide-binding protein G(o) subunit alpha isoform X2 [K04534]
  GNB1 (100474825): guanine nucleotide-binding protein G(I)/G(S)/G(T) subunit beta-1-like [K04536]
  GNB2 (100484553): guanine nucleotide-binding protein G(I)/G(S)/G(T) subunit beta-2-like [K04537]
  GNB4 (100480040): guanine nucleotide binding protein (G protein), beta polypeptide 4 [K04538]
  GNB5 (100467255): guanine nucleotide binding protein (G protein), beta 5 [K04539]
  GNG3 (100483209): guanine nucleotide-binding protein G(I)/G(S)/G(O) subunit gamma-3-like [K04540]
  GNG4 (100468197): guanine nucleotide-binding protein G(I)/G(S)/G(O) subunit gamma-4-like [K04541]
  100467278: guanine nucleotide-binding protein G(I)/G(S)/G(O) subunit gamma-5-like [K04542]
  GNG5 (100476938): guanine nucleotide-binding protein G(I)/G(S)/G(O) subunit gamma-5-like [K04542]
  GNG7 (100483125): guanine nucleotide-binding protein G(I)/G(S)/G(O) subunit gamma-7-like [K04543]
  GNG8 (100471622): guanine nucleotide-binding protein G(I)/G(S)/G(O) subunit gamma-8-like [K04544]
  GNG10 (105236417): guanine nucleotide-binding protein G(I)/G(S)/G(O) subunit gamma-10 [K04545]
  105236905: guanine nucleotide-binding protein G(I)/G(S)/G(O) subunit gamma-10 [K04545]
  GNG11 (100475394): guanine nucleotide-binding protein G(I)/G(S)/G(O) subunit gamma-11-like [K04546]
  GNG13 (100476214): guanine nucleotide-binding protein G(I)/G(S)/G(O) subunit gamma-13-like [K04547]
  GNGT1 (100475635): guanine nucleotide-binding protein G(T) subunit gamma-T1-like [K04548]
  GNGT2 (100476550): guanine nucleotide-binding protein G(I)/G(S)/G(O) subunit gamma-T2-like [K04549]
  GABBR2 (100476699): gamma-aminobutyric acid (GABA) B receptor, 2 [K04615]
  GABBR1 (100480290): gamma-aminobutyric acid type B receptor subunit 1-like [K04615]
  GNAI3 (100466408): guanine nucleotide-binding protein G(i) subunit alpha [K04630]
  GNAI2 (100471767): guanine nucleotide binding protein (G protein), alpha inhibiting activity polypeptide 2 [K04630]
  GNAI1 (100484933): guanine nucleotide-binding protein G(i) subunit alpha-1-like [K04630]
  HAP1 (100477478): huntingtin-associated protein 1 [K04647]
  CACNA1B (100466608): voltage-dependent N-type calcium channel subunit alpha-1B-like [K04849]
  CACNA1C (100479715): calcium channel, voltage-dependent, L type, alpha 1C subunit [K04850]
  CACNA1D (100467700): voltage-dependent L-type calcium channel subunit alpha-1D-like [K04851]
  CACNA1F (100468661): voltage-dependent L-type calcium channel subunit alpha-1F-like [K04853]
  CACNA1S (100472835): voltage-dependent L-type calcium channel subunit alpha-1S-like [K04857]
  KCNJ6 (100479526): G protein-activated inward rectifier potassium channel 2 [K05000]
  SLC6A1 (100481037): sodium- and chloride-dependent GABA transporter 1 [K05034]
  SLC6A11 (100480785): sodium- and chloride-dependent GABA transporter 3 isoform X1 [K05044]
  SLC6A12 (100476533): sodium- and chloride-dependent betaine transporter [K05045]
  SLC6A13 (100476282): sodium- and chloride-dependent GABA transporter 2 isoform X1 [K05046]
  GABRA4 (100465826): gamma-aminobutyric acid (GABA) A receptor, alpha 4 [K05175]
  GABRA2 (100466319): gamma-aminobutyric acid receptor subunit alpha-2-like [K05175]
  GABRA3 (100466765): gamma-aminobutyric acid (GABA) A receptor, alpha 3 [K05175]
  GABRA5 (100469857): gamma-aminobutyric acid (GABA) A receptor, alpha 5 [K05175]
  GABRA6 (100480146): gamma-aminobutyric acid (GABA) A receptor, alpha 6 [K05175]
  GABRA1 (100480399): gamma-aminobutyric acid receptor subunit alpha-1-like [K05175]
  GABRB1 (100465575): gamma-aminobutyric acid receptor subunit beta-1-like [K05181]
  GABRB3 (100470111): gamma-aminobutyric acid (GABA) A receptor, beta 3 [K05181]
  GABRB2 (100479540): gamma-aminobutyric acid (GABA) A receptor, beta 2 [K05181]
  GABRD (100474569): gamma-aminobutyric acid receptor subunit delta-like [K05184]
  GABRE (100480140): gamma-aminobutyric acid receptor subunit epsilon-like [K05185]
  GABRG1 (100466095): gamma-aminobutyric acid receptor subunit gamma-1-like [K05186]
  GABRG2 (100483910): gamma-aminobutyric acid receptor subunit gamma-2 isoform X1 [K05186]
  GABRG3 (105238748): gamma-aminobutyric acid receptor subunit gamma-3 isoform X1 [K05186]
  GABRP (100465261): gamma-aminobutyric acid receptor subunit pi-like [K05189]
  GABRR1 (100464251): gamma-aminobutyric acid (GABA) A receptor, rho 1 [K05190]
  GABRR2 (100464503): gamma-aminobutyric acid (GABA) A receptor, rho 2 [K05190]
  GABRR3 (100480344): gamma-aminobutyric acid receptor subunit rho-3-like [K05190]
  GABRQ (105241134): gamma-aminobutyric acid type A receptor theta subunit [K05192]
  SRC (100474271): v-src sarcoma (Schmidt-Ruppin A-2) viral oncogene homolog (avian) [K05704; EC 2.7.10.2]
  NSF (100472215): vesicle-fusing ATPase [K06027; EC 3.6.4.6]
  GNB3 (100475485): guanine nucleotide-binding protein G(I)/G(S)/G(T) subunit beta-3-like [K07825]
  GNG2 (100482029): guanine nucleotide-binding protein G(I)/G(S)/G(O) subunit gamma-2-like [K07826]
  ADCY1 (100472777): adenylate cyclase type 1-like [K08041; EC 4.6.1.1]
  ADCY2 (100473195): adenylate cyclase 2 (brain) [K08042; EC 4.6.1.1]
  ADCY3 (100471164): adenylate cyclase 8 (brain) [K08043; EC 4.6.1.1]
  ADCY4 (100471940): adenylate cyclase 4 [K08044; EC 4.6.1.1]
  ADCY5 (100482519): adenylate cyclase 5 [K08045; EC 4.6.1.1]
  ADCY6 (100476922): adenylate cyclase type 6 isoform X2 [K08046; EC 4.6.1.1]
  ADCY7 (100466965): adenylate cyclase type 7-like [K08047; EC 4.6.1.1]
  ADCY8 (100474121): adenylate cyclase 8 (brain) [K08048; EC 4.6.1.1]
  ADCY9 (100476495): adenylate cyclase 9 [K08049; EC 4.6.1.1]
  GABARAPL1 (100471461): gamma-aminobutyric acid receptor-associated protein-like 1-like [K08341]
  GABARAPL2 (100480205): gamma-aminobutyric acid receptor-associated protein-like 2-like [K08341]
  GABARAP (100480510): gamma-aminobutyric acid receptor-associated protein-like [K08341]
  ABAT (100469592): 4-aminobutyrate aminotransferase [K13524; EC 2.6.1.19, 2.6.1.22]
  SLC38A3 (100472015): sodium-coupled neutral amino acid transporter 3 isoform X1 [K13576]
  SLC38A2 (100466668): sodium-coupled neutral amino acid transporter 2 isoform X1 [K14207]
  SLC38A1 (100466172): sodium-coupled neutral amino acid transporter 1 isoform X1 [K14990]
  SLC38A5 (100474537): sodium-coupled neutral amino acid transporter 5 [K14992]
  SLC32A1 (100472086): vesicular inhibitory amino acid transporter [K15015]
  TRAK2 (100473096): trafficking kinesin-binding protein 2 [K15374]
  PLCL1 (100475647): inactive phospholipase C-like protein 1 isoform X1 [K15375]
  GPHN (100471953): gephyrin isoform X1 [K15376; EC 2.10.1.1, 2.7.7.75]
  SLC12A5 (100475670): solute carrier family 12 member 5 isoform X2 [K23967]
